L-proline biosynthesis in Streptococcus equi subsp. equi 4047

Class: Amino-acid biosynthesis. Proteins placed by automatic annotation (unreviewed entries).

Sub-pathway: L-glutamate 5-semialdehyde from L-glutamate
Step 2 of 2: glutamate-5-semialdehyde dehydrogenase (EC 1.2.1.41). Genes: proA (SEQ_1807, C0M7B0)
  L-glutamate 5-semialdehyde + phosphate + NADP(+) = L-glutamyl 5-phosphate + NADPH + H(+) [RHEA:19541]

Sub-pathway: L-proline from L-glutamate 5-semialdehyde
Step 1 of 1: pyrroline-5-carboxylate reductase (EC 1.5.1.2). Genes: proC (SEQ_2135, C0MAQ0)
  L-proline + NADP(+) = (S)-1-pyrroline-5-carboxylate + NADPH + 2 H(+) [RHEA:14109]
  L-proline + NAD(+) = (S)-1-pyrroline-5-carboxylate + NADH + 2 H(+) [RHEA:14105]
